A KEGG organism pathway
Organism: Candidatus Hydrogenisulfobacillus filiaventi (Prokaryotes > Bacteria > Clostridia > Hydrogenisulfobacillus)
The steps and any description are KEGG's general ones. This genome's genes are matched to them by orthology.

[Genes]
rpoB (R50_2459): RNA polymerase (beta subunit) [K03043; EC 2.7.7.6]
rpoC (R50_2458): RNA polymerase (beta' subunit) [K03046; EC 2.7.7.6]
rpoA (R50_2423): RNA polymerase (alpha subunit) [K03040; EC 2.7.7.6]
rpoZ (R50_1025): DNA-directed RNA polymerase subunit omega [K03060; EC 2.7.7.6]

This pathway is RNA polymerase - Candidatus Hydrogenisulfobacillus filiaventi.
KEGG pathway hfv03020
Class: Genetic Information Processing > Transcription
